One subsystem of 16bestgem Desmarestia herbacea MALE, a genome-scale metabolic model of Desmarestia herbacea: 4 reactions and 33 genes.

reaction | equation | compartment | EC | gene rule | PMID
RXN-15088 | 2-oleoylglycerol + H2O => oleate + H+ + glycerol | cytosol | - | (D_herbacea_M_contig232_6310_1) or (D_herbacea_M_contig22_5895_1) or (D_herbacea_M_contig58_12982_1) or (D_herbacea_M_contig4_10093_1) or (D_herbacea_M_contig92_15875_1) or (D_herbacea_M_contig65_13734_1) or (D_herbacea_M_contig58_13034_1) or (D_herbacea_M_contig182_4307_1) or (D_herbacea_M_contig58_13034_1 and D_herbacea_M_contig142_2537_1) or (D_herbacea_M_contig142_2537_1) or (D_herbacea_M_contig117_1344_1) or (D_herbacea_M_contig83_15257_1) or (D_herbacea_M_contig62_13485_1) or (D_herbacea_M_contig134_2152_1) or (D_herbacea_M_contig436_10837_1) or (D_herbacea_M_contig468_11308_1) or (D_herbacea_M_contig64_13665_1) | -
RXN-15089 | 1-oleoyl-sn-glycerol + H2O => glycerol + oleate + H+ | cytosol | - | (D_herbacea_M_contig117_1344_1) or (D_herbacea_M_contig83_15257_1) or (D_herbacea_M_contig62_13485_1) or (D_herbacea_M_contig92_15875_1) or (D_herbacea_M_contig134_2152_1) or (D_herbacea_M_contig436_10837_1) or (D_herbacea_M_contig468_11308_1) or (D_herbacea_M_contig64_13665_1) or (D_herbacea_M_contig182_4307_1) or (D_herbacea_M_contig142_2537_1) or (D_herbacea_M_contig232_6310_1) or (D_herbacea_M_contig22_5895_1) or (D_herbacea_M_contig58_12982_1) or (D_herbacea_M_contig4_10093_1) or (D_herbacea_M_contig65_13734_1) or (D_herbacea_M_contig58_13034_1) or (D_herbacea_M_contig58_13034_1 and D_herbacea_M_contig142_2537_1) | -
2-monoacylglycerol acyltransferase | 2-oleoylglycerol + oleoyl-CoA => 1,2-dioleoylglycerol + CoA | cytosol | - | (D_herbacea_M_contig89_15553_1) or (D_herbacea_M_contig18_4204_1) or (D_herbacea_M_contig330_8892_1) or (D_herbacea_M_contig566_12821_1) or (D_herbacea_M_contig520_12271_1 and D_herbacea_M_contig364_9424_1 and D_herbacea_M_contig897_15597_1 and D_herbacea_M_contig24_6473_1 and D_herbacea_M_contig897_15596_1 and D_herbacea_M_contig764_14709_1 and D_herbacea_M_contig764_14708_1) or (D_herbacea_M_contig26_6940_1) or (D_herbacea_M_contig201_5261_1) or (D_herbacea_M_contig233_6325_1) or (D_herbacea_M_contig373_9598_1) or (D_herbacea_M_contig233_6325_1 and D_herbacea_M_contig566_12821_1) | -
diacylglycerol kinase | 2-oleoylglycerol + CTP => 1-oleoyl-sn-glycerol 3-phosphate + CDP + H+ | cytosol | - | (D_herbacea_M_contig11_956_1) or (D_herbacea_M_contig325_8725_1) | -

Genes: D_herbacea_M_contig232_6310_1, D_herbacea_M_contig22_5895_1, D_herbacea_M_contig58_12982_1, D_herbacea_M_contig4_10093_1, D_herbacea_M_contig92_15875_1, D_herbacea_M_contig65_13734_1, D_herbacea_M_contig58_13034_1, D_herbacea_M_contig182_4307_1, D_herbacea_M_contig142_2537_1, D_herbacea_M_contig117_1344_1, D_herbacea_M_contig83_15257_1, D_herbacea_M_contig62_13485_1, D_herbacea_M_contig134_2152_1, D_herbacea_M_contig436_10837_1, D_herbacea_M_contig468_11308_1, D_herbacea_M_contig64_13665_1, D_herbacea_M_contig89_15553_1, D_herbacea_M_contig18_4204_1, D_herbacea_M_contig330_8892_1, D_herbacea_M_contig566_12821_1, D_herbacea_M_contig520_12271_1, D_herbacea_M_contig364_9424_1, D_herbacea_M_contig897_15597_1, D_herbacea_M_contig24_6473_1, D_herbacea_M_contig897_15596_1, D_herbacea_M_contig764_14709_1, D_herbacea_M_contig764_14708_1, D_herbacea_M_contig26_6940_1, D_herbacea_M_contig201_5261_1, D_herbacea_M_contig233_6325_1, D_herbacea_M_contig373_9598_1, D_herbacea_M_contig11_956_1, D_herbacea_M_contig325_8725_1

Subsystem: monoacylglycerol metabolism (yeast)